2-deoxy-D-ribose 1-phosphate degradation in Mionectes macconnelli

Class: Carbohydrate degradation. Proteins placed by automatic annotation (unreviewed entries).

Sub-pathway: D-glyceraldehyde 3-phosphate and acetaldehyde from 2-deoxy-alpha-D-ribose 1-phosphate
Step 2 of 2: deoxyribose-phosphate aldolase (EC 4.1.2.4). Genes: Dera (MIOMAC_R10485, A0A7K5JL84)
  2-deoxy-D-ribose 5-phosphate = D-glyceraldehyde 3-phosphate + acetaldehyde [RHEA:12821]
